Lipopolysaccharide Biosynthesis / Recycling in Salegentibacter salegens ACAM 48
Subsystem of EMBL GEMs Salegentibacter salegens ACAM 48, a genome-scale metabolic model of Salegentibacter salegens ACAM 48. It holds 15 reactions and 15 genes.
The model file names no subsystems; reactions are grouped by the subsystem or pathway that their identifiers have in BiGG, VMH, KEGG or MetaCyc, so a group may be only a fragment of its pathway.

1. 3-deoxy -D-manno-octulosonic -acid 8-phosphate synthase (KDOPS), EC 2.5.1.55
   D-Arabinose 5-phosphate + H2O + Phosphoenolpyruvate → 3-Deoxy-D-manno-octulosonate 8-phosphate + Phosphate  (cytosol)
   Genes: WP_079734700.1

2. 3-deoxy-manno-octulosonate-8-phosphatase (KDOPP), EC 3.1.3.45
   H2O + 3-Deoxy-D-manno-octulosonate 8-phosphate → 3-Deoxy-D-manno-2-octulosonate + Phosphate  (cytosol)
   Genes: WP_079733496.1 or WP_079735018.1

3. 3-deoxy-manno-octulosonate cytidylyltransferase (KDOCT2), EC 2.7.7.38
   CTP + 3-Deoxy-D-manno-2-octulosonate → CMP-3-deoxy-D-manno-octulosonate + Diphosphate  (cytosol)
   Genes: WP_079734239.1

4. 3-deoxy-D-manno-octulosonic acid transferase (MOAT), EC 2.4.99.12
   CMP-3-deoxy-D-manno-octulosonate + 2,3,2'3'-Tetrakis(beta-hydroxymyristoyl)-D-glucosaminyl-1,6-beta-D-glucosamine 1,4'-bisphosphate → CMP + H+ + KDO-lipid IV(A)  (cytosol)
   Genes: WP_079733787.1

5. 3-deoxy-D-manno-octulosonic acid transferase (MOAT2), EC 2.4.99.13
   CMP-3-deoxy-D-manno-octulosonate + KDO-lipid IV(A) → CMP + H+ + KDO(2)-lipid IV(A)  (cytosol)
   Genes: WP_079733787.1

6. Endotoxin Synthesis (lauroyl transferase) (EDTXS1), EC 2.3.1.241
   Dodecanoyl-ACP (n-C12:0ACP) + KDO(2)-lipid IV(A) → Acyl carrier protein + KDO(2)-lipid IV(A) with laurate  (cytosol)
   Genes: WP_079733442.1

7. UDP-N-acetylglucosamine acyltransferase (UAGAAT), EC 2.3.1.129
   (R)-3-Hydroxytetradecanoyl-[acyl-carrier protein] + UDP-N-acetyl-D-glucosamine ⇌ Acyl carrier protein + UDP-3-O-(3-hydroxytetradecanoyl)-N-acetylglucosamine  (cytosol)
   Genes: WP_079734985.1 or (WP_013069791.1 and WP_079734985.1)

8. UDP-3-O-acetylglucosamine deacetylase (UHGADA), EC 3.5.1.108
   H2O + UDP-3-O-(3-hydroxytetradecanoyl)-N-acetylglucosamine → Acetate + UDP-3-O-(3-hydroxytetradecanoyl)-D-glucosamine  (cytosol)
   Genes: WP_079734986.1

9. UDP-3-O-(3-hydroxymyristoyl)glucosamine acyltransferase (U23GAAT), EC 2.3.1.191
   (R)-3-Hydroxytetradecanoyl-[acyl-carrier protein] + UDP-3-O-(3-hydroxytetradecanoyl)-D-glucosamine → Acyl carrier protein + H+ + UDP-2,3-bis(3-hydroxytetradecanoyl)glucosamine  (cytosol)
   Genes: WP_079734987.1

10. Lipid A disaccaride synthase (LPADSS), EC 2.4.1.182
   2,3-Bis(3-hydroxytetradecanoyl)-beta-D-glucosaminyl 1-phosphate + UDP-2,3-bis(3-hydroxytetradecanoyl)glucosamine → H+ + Lipid A Disaccharide + UDP  (cytosol)
   Genes: WP_079735898.1

11. Tetraacyldisaccharide 4'kinase (TDSK), EC 2.7.1.130
   ATP + Lipid A Disaccharide → ADP + H+ + 2,3,2'3'-Tetrakis(beta-hydroxymyristoyl)-D-glucosaminyl-1,6-beta-D-glucosamine 1,4'-bisphosphate  (cytosol)
   Genes: WP_079736331.1

12. UDP-sugar hydrolase (USHD), EC 3.6.1.54
   H2O + UDP-2,3-bis(3-hydroxytetradecanoyl)glucosamine → 2 H+ + 2,3-Bis(3-hydroxytetradecanoyl)-beta-D-glucosaminyl 1-phosphate + UMP  (cytosol)
   Genes: WP_079735381.1

13. Endotoxin Synthesis (myristoyl transferase) (EDTXS2), EC 2.3.1.243
   KDO(2)-lipid IV(A) with laurate + Myristoyl-ACP (n-C14:0ACP) → Acyl carrier protein + KDO(2)-lipid (A)  (cytosol)

14. Lipid A transport via ABC system (periplasm) (LIPAabcpp)
   ATP [cytosol] + H2O [cytosol] + KDO(2)-lipid (A) [cytosol] → ADP [cytosol] + H+ [cytosol] + Phosphate [cytosol] + KDO(2)-lipid (A) [periplasm]
   Genes: WP_079734315.1 or WP_079734808.1

15. Lipid A transport via vector (periplasm to extracellular) (LIPAtex)
   KDO(2)-lipid (A) [periplasm] → KDO(2)-lipid (A) [extracellular space]